Citrate cycle (TCA cycle) - Thermoanaerobacter brockii
KEGG pathway tbo00020
Organism: Thermoanaerobacter brockii (Prokaryotes > Bacteria > Clostridia > Thermoanaerobacter)
Genes are placed on KEGG's reference pathway by orthology. The organism may not use every step.
Class: Metabolism > Carbohydrate metabolism

[Pyruvate oxidation, pyruvate => acetyl-CoA (module M00307, complete in this genome)]
(1) Pyruvate + Thiamin diphosphate => 2-(alpha-Hydroxyethyl)thiamine diphosphate. Reaction R00014. No gene is listed for this step.
(2) 2-(alpha-Hydroxyethyl)thiamine diphosphate + Enzyme N6-(lipoyl)lysine => [Dihydrolipoyllysine-residue acetyltransferase] S-acetyldihydrolipoyllysine + Thiamin diphosphate. Reaction R03270. No gene is listed for this step.
(3) [Dihydrolipoyllysine-residue acetyltransferase] S-acetyldihydrolipoyllysine <=> Acetyl-CoA + Enzyme N6-(dihydrolipoyl)lysine. Acetyl-CoA + Enzyme N6-(dihydrolipoyl)lysine <=> CoA + [Dihydrolipoyllysine-residue acetyltransferase] S-acetyldihydrolipoyllysine (R02569, EC 2.3.1.12). Catalysed by pyruvate dehydrogenase E2 component (dihydrolipoyllysine-residue acetyltransferase): Thebr_0815.
* Alternative to steps 1-3: Pyruvate => Acetyl-CoA. Pyruvate + CoA + NAD+ <=> Acetyl-CoA + CO2 + NADH + H+ (R00209, EC 1.2.1.104). Catalysed by dihydrolipoyl dehydrogenase: Thebr_0807, Thebr_2034; pyruvate dehydrogenase E2 component (dihydrolipoyllysine-residue acetyltransferase): Thebr_0815. Alternatively: 2 Reduced ferredoxin + Acetyl-CoA + CO2 + 2 H+ <=> 2 Oxidized ferredoxin + Pyruvate + CoA (R01196, EC 1.2.7.1, 1.2.7.11). Catalysed by 2-oxoglutarate/2-oxoacid ferredoxin oxidoreductase subunit alpha: Thebr_0477, Thebr_1178; 2-oxoglutarate/2-oxoacid ferredoxin oxidoreductase subunit beta: Thebr_0478, Thebr_1179; pyruvate-ferredoxin/flavodoxin oxidoreductase: Thebr_0298, Thebr_1890. Alternatively: Pyruvate + CoA + Oxidized flavodoxin <=> Acetyl-CoA + CO2 + Reduced flavodoxin (R10866, EC 1.2.8.1). Catalysed by pyruvate-ferredoxin/flavodoxin oxidoreductase: Thebr_0298, Thebr_1890.
(4) Enzyme N6-(dihydrolipoyl)lysine <=> Enzyme N6-(lipoyl)lysine. Enzyme N6-(dihydrolipoyl)lysine + NAD+ <=> Enzyme N6-(lipoyl)lysine + NADH + H+ (R07618, EC 1.8.1.4). Catalysed by dihydrolipoyl dehydrogenase: Thebr_0807, Thebr_2034.

[Citrate cycle (TCA cycle, Krebs cycle) (module M00009, partly present)]
(1) Acetyl-CoA + Oxaloacetate <=> Citrate. Reaction R00351. No gene is listed for this step.
(2) Citrate <=> Isocitrate. Citrate <=> cis-Aconitate + H2O (R01325, EC 4.2.1.3). Catalysed by aconitate hydratase A / 2-methylisocitrate dehydratase: Thebr_1866. Then: Isocitrate <=> cis-Aconitate + H2O (R01900, EC 4.2.1.3). Catalysed by aconitate hydratase A / 2-methylisocitrate dehydratase: Thebr_1866. Alternatively: Citrate <=> Isocitrate (R01324, EC 4.2.1.3). Catalysed by aconitate hydratase A / 2-methylisocitrate dehydratase: Thebr_1866.
(3) Isocitrate => 2-Oxoglutarate. Isocitrate + NADP+ <=> Oxalosuccinate + NADPH + H+ (R01899, EC 1.1.1.42). Catalysed by isocitrate dehydrogenase: Thebr_1931. Then: Oxalosuccinate <=> 2-Oxoglutarate + CO2 (R00268, EC 1.1.1.42). Catalysed by isocitrate dehydrogenase: Thebr_1931. Alternatively: Isocitrate + NADP+ <=> 2-Oxoglutarate + CO2 + NADPH + H+ (R00267, EC 1.1.1.42). Catalysed by isocitrate dehydrogenase: Thebr_1931.
(4) 2-Oxoglutarate + Enzyme N6-(lipoyl)lysine => [Dihydrolipoyllysine-residue succinyltransferase] S-succinyldihydrolipoyllysine. Reaction R00621 then R03316 or R01700. No gene is listed for this step.
(5) [Dihydrolipoyllysine-residue succinyltransferase] S-succinyldihydrolipoyllysine <=> Succinyl-CoA + Enzyme N6-(dihydrolipoyl)lysine. Reaction R02570. No gene is listed for this step.
(6) Enzyme N6-(dihydrolipoyl)lysine <=> Enzyme N6-(lipoyl)lysine. Reaction R07618 (Thebr_0807, Thebr_2034), as in step 4 of module M00307.
* Alternative to steps 4-5: 2-Oxoglutarate <=> Succinyl-CoA. 2 Reduced ferredoxin + Succinyl-CoA + CO2 + 2 H+ <=> 2 Oxidized ferredoxin + 2-Oxoglutarate + CoA (R01197, EC 1.2.7.11, 1.2.7.3). Catalysed by 2-oxoglutarate/2-oxoacid ferredoxin oxidoreductase subunit alpha: Thebr_0477, Thebr_1178; 2-oxoglutarate/2-oxoacid ferredoxin oxidoreductase subunit beta: Thebr_0478, Thebr_1179; 2-oxoglutarate ferredoxin oxidoreductase subunit delta: Thebr_0476, Thebr_1177; 2-oxoglutarate ferredoxin oxidoreductase subunit gamma: Thebr_0479, Thebr_1180.
(7) Succinyl-CoA <=> Succinate. Reaction R00405 or R00432 or R00727 or R10343. No gene is listed for this step.
(8) Succinate <=> Fumarate. Reaction R02164. No gene is listed for this step.
(9) Fumarate <=> (S)-Malate. (S)-Malate <=> Fumarate + H2O (R01082, EC 4.2.1.2). Catalysed by fumarate hydratase subunit alpha: Thebr_2217; fumarate hydratase subunit beta: Thebr_2216.
(10) (S)-Malate => Oxaloacetate. Reaction R00342 or R00361. No gene is listed for this step.

[Modules complete in this genome]
* Pyruvate oxidation, pyruvate => acetyl-CoA (M00307)
